Tetrahydrofolate interconversion in Brenneria goodwinii

Class: One-carbon metabolism. Proteins placed by automatic annotation (unreviewed entries).

Member: glycine hydroxymethyltransferase (EC 2.1.2.1). Genes: glyA (BN1221_02888, A0A0G4JWV2)
  (6R)-5,10-methylene-5,6,7,8-tetrahydrofolate + glycine + H2O = (6S)-5,6,7,8-tetrahydrofolate + L-serine [RHEA:15481]
Member: methylenetetrahydrofolate reductase (NADH) (EC 1.5.1.54); methylenetetrahydrofolate reductase [NAD(P)H] (EC 1.5.1.20). Genes: BN1221_01288c (A0A0G4JSF3)
  (6S)-5-methyl-5,6,7,8-tetrahydrofolate + NAD(+) = (6R)-5,10-methylene-5,6,7,8-tetrahydrofolate + NADH + H(+) [RHEA:19821]
Member: methenyltetrahydrofolate cyclohydrolase (EC 3.5.4.9); methylenetetrahydrofolate dehydrogenase (NADP(+)) (EC 1.5.1.5). Genes: folD (BN1221_03061c, A0A0G4JXB6)
  (6R)-5,10-methenyltetrahydrofolate + H2O = (6R)-10-formyltetrahydrofolate + H(+) [RHEA:23700]
  (6R)-5,10-methylene-5,6,7,8-tetrahydrofolate + NADP(+) = (6R)-5,10-methenyltetrahydrofolate + NADPH [RHEA:22812]
